Chorismate biosynthesis in Mycobacterium riyadhense

Class: Metabolic intermediate biosynthesis. Proteins placed by automatic annotation (unreviewed entries).

Sub-pathway: chorismate from D-erythrose 4-phosphate and phosphoenolpyruvate
Step 1 of 7: 3-deoxy-7-phosphoheptulonate synthase (EC 2.5.1.54). Genes: AWC22_18900 (A0A1X2CU67)
  D-erythrose 4-phosphate + phosphoenolpyruvate + H2O = 7-phospho-2-dehydro-3-deoxy-D-arabino-heptonate + phosphate [RHEA:14717]
Step 2 of 7: 3-dehydroquinate synthase (EC 4.2.3.4). Genes: aroB (AWC22_26220, A0A1X2BYV8)
  7-phospho-2-dehydro-3-deoxy-D-arabino-heptonate = 3-dehydroquinate + phosphate [RHEA:21968]
Step 3 of 7: 3-dehydroquinate dehydratase (EC 4.2.1.10). Genes: aroQ (AWC22_26225, A0A1X2BYT0)
  3-dehydroquinate = 3-dehydroshikimate + H2O [RHEA:21096]
Step 5 of 7: shikimate kinase (EC 2.7.1.71). Genes: aroK (AWC22_26215, A0A1X2BYT8)
  shikimate + ATP = 3-phosphoshikimate + ADP + H(+) [RHEA:13121]
Step 6 of 7: 3-phosphoshikimate 1-carboxyvinyltransferase (EC 2.5.1.19). Genes: aroA (AWC22_25985, A0A1X2C1F2)
  3-phosphoshikimate + phosphoenolpyruvate = 5-O-(1-carboxyvinyl)-3-phosphoshikimate + phosphate [RHEA:21256]
Step 7 of 7: chorismate synthase (EC 4.2.3.5). Genes: aroC (AWC22_26210, A0A1X2C064)
  5-O-(1-carboxyvinyl)-3-phosphoshikimate = chorismate + phosphate [RHEA:21020]
